L-serine biosynthesis in Lautropia dentalis

Class: Amino-acid biosynthesis. Proteins placed by automatic annotation (unreviewed entries).

Sub-pathway: L-serine from 3-phospho-D-glycerate
Step 1 of 3: phosphoglycerate dehydrogenase (EC 1.1.1.95); 2-oxoglutarate reductase (EC 1.1.1.399). Genes: EHV23_07360 (A0A426FTA3)
  (2R)-3-phosphoglycerate + NAD(+) = 3-phosphooxypyruvate + NADH + H(+) [RHEA:12641]
  (R)-2-hydroxyglutarate + NAD(+) = 2-oxoglutarate + NADH + H(+) [RHEA:49612]
Step 2 of 3: phosphoserine transaminase (EC 2.6.1.52). Genes: serC (EHV23_14295, A0A3R8LMK0)
  O-phospho-L-serine + 2-oxoglutarate = 3-phosphooxypyruvate + L-glutamate [RHEA:14329]
  4-(phosphooxy)-L-threonine + 2-oxoglutarate = (R)-3-hydroxy-2-oxo-4-phosphooxybutanoate + L-glutamate [RHEA:16573]
Step 3 of 3: phosphoserine phosphatase (EC 3.1.3.3). Genes: serB (EHV23_07915, A0A426FTG3)
  O-phospho-L-serine + H2O = L-serine + phosphate [RHEA:21208]
  O-phospho-D-serine + H2O = D-serine + phosphate [RHEA:24873]
